Regulon: Jcr4S00001.70 targets (part 1 of 3)
Species: Jatropha curcas
Database: PlantRegMap
Method: promoter scan with the factor's binding motif, no further support

Genes with the motif in their promoter (5741):
Jcr4S00002.130, Jcr4S00002.170, Jcr4S00002.240, Jcr4S00002.290, Jcr4S00002.300, Jcr4S00002.390, Jcr4S00003.120, Jcr4S00003.180, Jcr4S00003.220, Jcr4S00003.230, Jcr4S00003.250, Jcr4S00003.280, Jcr4S00003.300, Jcr4S00003.330, Jcr4S00003.340, Jcr4S00003.430, Jcr4S00003.80, Jcr4S00004.150, Jcr4S00004.230, Jcr4S00004.260, Jcr4S00004.290, Jcr4S00004.70, Jcr4S00005.110, Jcr4S00005.180, Jcr4S00005.290,
Jcr4S00005.300, Jcr4S00005.310, Jcr4S00006.130, Jcr4S00006.160, Jcr4S00006.200, Jcr4S00006.230, Jcr4S00006.280, Jcr4S00007.270, Jcr4S00007.280, Jcr4S00007.330, Jcr4S00007.420, Jcr4S00007.90, Jcr4S00008.180, Jcr4S00008.270, Jcr4S00008.300, Jcr4S00008.360, Jcr4S00008.420, Jcr4S00008.440, Jcr4S00008.90, Jcr4S00009.10, Jcr4S00009.120, Jcr4S00009.20, Jcr4S00009.90, Jcr4S00011.10, Jcr4S00011.110,
Jcr4S00011.120, Jcr4S00012.50, Jcr4S00013.150, Jcr4S00014.110, Jcr4S00014.40, Jcr4S00016.10, Jcr4S00017.10, Jcr4S00017.190, Jcr4S00017.220, Jcr4S00019.60, Jcr4S00020.10, Jcr4S00021.120, Jcr4S00021.140, Jcr4S00021.220, Jcr4S00021.350, Jcr4S00021.90, Jcr4S00022.210, Jcr4S00022.260, Jcr4S00024.150, Jcr4S00024.20, Jcr4S00025.100, Jcr4S00025.110, Jcr4S00025.190, Jcr4S00025.70, Jcr4S00025.90,
Jcr4S00027.130, Jcr4S00027.200, Jcr4S00027.210, Jcr4S00028.130, Jcr4S00028.190, Jcr4S00030.120, Jcr4S00030.130, Jcr4S00030.40, Jcr4S00030.50, Jcr4S00031.100, Jcr4S00031.130, Jcr4S00031.160, Jcr4S00031.30, Jcr4S00031.40, Jcr4S00032.20, Jcr4S00033.240, Jcr4S00033.60, Jcr4S00033.90, Jcr4S00034.180, Jcr4S00034.220, Jcr4S00035.70, Jcr4S00036.240, Jcr4S00036.50, Jcr4S00037.100, Jcr4S00037.120,
Jcr4S00037.300, Jcr4S00037.50, Jcr4S00038.140, Jcr4S00038.160, Jcr4S00038.180, Jcr4S00039.40, Jcr4S00039.50, Jcr4S00040.10, Jcr4S00040.80, Jcr4S00042.30, Jcr4S00043.120, Jcr4S00043.140, Jcr4S00043.150, Jcr4S00044.10, Jcr4S00044.50, Jcr4S00044.60, Jcr4S00046.110, Jcr4S00047.50, Jcr4S00049.100, Jcr4S00049.140, Jcr4S00049.80, Jcr4S00050.100, Jcr4S00050.140, Jcr4S00051.120, Jcr4S00051.140,
Jcr4S00051.150, Jcr4S00051.50, Jcr4S00052.210, Jcr4S00053.10, Jcr4S00053.20, Jcr4S00055.50, Jcr4S00055.90, Jcr4S00057.110, Jcr4S00057.310, Jcr4S00058.10, Jcr4S00058.30, Jcr4S00059.170, Jcr4S00059.230, Jcr4S00059.80, Jcr4S00061.30, Jcr4S00061.60, Jcr4S00063.180, Jcr4S00064.140, Jcr4S00065.190, Jcr4S00066.20, Jcr4S00066.200, Jcr4S00066.50, Jcr4S00066.80, Jcr4S00067.140, Jcr4S00067.210,
Jcr4S00067.30, Jcr4S00067.40, Jcr4S00067.50, Jcr4S00071.180, Jcr4S00071.220, Jcr4S00072.110, Jcr4S00072.130, Jcr4S00072.20, Jcr4S00072.30, Jcr4S00073.110, Jcr4S00073.30, Jcr4S00073.90, Jcr4S00074.60, Jcr4S00074.80, Jcr4S00074.90, Jcr4S00075.130, Jcr4S00075.150, Jcr4S00077.160, Jcr4S00077.180, Jcr4S00079.130, Jcr4S00079.30, Jcr4S00080.10, Jcr4S00080.110, Jcr4S00080.50, Jcr4S00080.90,
Jcr4S00082.20, Jcr4S00082.40, Jcr4S00083.10, Jcr4S00083.150, Jcr4S00084.90, Jcr4S00087.110, Jcr4S00087.210, Jcr4S00090.20, Jcr4S00090.40, Jcr4S00090.90, Jcr4S00091.190, Jcr4S00092.10, Jcr4S00092.70, Jcr4S00092.80, Jcr4S00094.110, Jcr4S00095.100, Jcr4S00096.120, Jcr4S00096.150, Jcr4S00096.170, Jcr4S00096.50, Jcr4S00098.10, Jcr4S00098.130, Jcr4S00098.160, Jcr4S00098.30, Jcr4S00100.150,
Jcr4S00100.220, Jcr4S00101.60, Jcr4S00101.80, Jcr4S00101.90, Jcr4S00102.100, Jcr4S00103.130, Jcr4S00105.210, Jcr4S00106.120, Jcr4S00106.140, Jcr4S00108.230, Jcr4S00108.50, Jcr4S00108.60, Jcr4S00109.20, Jcr4S00111.70, Jcr4S00111.80, Jcr4S00112.70, Jcr4S00113.150, Jcr4S00114.10, Jcr4S00114.100, Jcr4S00114.120, Jcr4S00114.150, Jcr4S00117.170, Jcr4S00117.70, Jcr4S00118.60, Jcr4S00118.80,
Jcr4S00121.70, Jcr4S00122.190, Jcr4S00123.30, Jcr4S00126.10, Jcr4S00126.110, Jcr4S00126.150, Jcr4S00126.30, Jcr4S00126.40, Jcr4S00126.60, Jcr4S00126.90, Jcr4S00128.120, Jcr4S00129.60, Jcr4S00131.110, Jcr4S00131.140, Jcr4S00131.170, Jcr4S00132.30, Jcr4S00132.70, Jcr4S00135.110, Jcr4S00135.140, Jcr4S00135.150, Jcr4S00135.180, Jcr4S00137.100, Jcr4S00137.140, Jcr4S00137.160, Jcr4S00137.90,
Jcr4S00138.80, Jcr4S00139.160, Jcr4S00139.60, Jcr4S00141.150, Jcr4S00141.170, Jcr4S00146.20, Jcr4S00147.70, Jcr4S00149.30, Jcr4S00149.40, Jcr4S00150.150, Jcr4S00150.170, Jcr4S00150.180, Jcr4S00150.190, Jcr4S00150.60, Jcr4S00151.130, Jcr4S00152.50, Jcr4S00152.70, Jcr4S00153.70, Jcr4S00154.10, Jcr4S00154.30, Jcr4S00154.90, Jcr4S00155.100, Jcr4S00155.60, Jcr4S00156.110, Jcr4S00156.50,
Jcr4S00156.90, Jcr4S00157.80, Jcr4S00158.10, Jcr4S00158.150, Jcr4S00158.170, Jcr4S00158.30, Jcr4S00159.60, Jcr4S00161.120, Jcr4S00161.80, Jcr4S00162.50, Jcr4S00164.10, Jcr4S00164.20, Jcr4S00164.80, Jcr4S00166.30, Jcr4S00167.110, Jcr4S00167.130, Jcr4S00167.40, Jcr4S00168.10, Jcr4S00168.120, Jcr4S00168.160, Jcr4S00168.200, Jcr4S00170.200, Jcr4S00170.40, Jcr4S00172.140, Jcr4S00172.30,
Jcr4S00173.50, Jcr4S00173.60, Jcr4S00175.40, Jcr4S00175.90, Jcr4S00177.120, Jcr4S00177.30, Jcr4S00183.10, Jcr4S00184.150, Jcr4S00184.90, Jcr4S00186.30, Jcr4S00186.50, Jcr4S00190.120, Jcr4S00190.130, Jcr4S00191.30, Jcr4S00191.60, Jcr4S00191.70, Jcr4S00191.80, Jcr4S00192.50, Jcr4S00192.80, Jcr4S00192.90, Jcr4S00194.10, Jcr4S00194.20, Jcr4S00197.50, Jcr4S00198.110, Jcr4S00198.30,
Jcr4S00198.60, Jcr4S00198.70, Jcr4S00199.110, Jcr4S00200.30, Jcr4S00205.150, Jcr4S00205.40, Jcr4S00206.20, Jcr4S00206.40, Jcr4S00206.70, Jcr4S00207.10, Jcr4S00208.160, Jcr4S00208.190, Jcr4S00208.230, Jcr4S00209.160, Jcr4S00209.80, Jcr4S00211.100, Jcr4S00211.50, Jcr4S00211.90, Jcr4S00213.70, Jcr4S00215.110, Jcr4S00215.40, Jcr4S00215.50, Jcr4S00215.60, Jcr4S00216.10, Jcr4S00216.30,
Jcr4S00217.30, Jcr4S00218.120, Jcr4S00218.70, Jcr4S00219.20, Jcr4S00219.70, Jcr4S00221.40, Jcr4S00223.60, Jcr4S00225.90, Jcr4S00226.160, Jcr4S00227.100, Jcr4S00227.150, Jcr4S00228.140, Jcr4S00228.30, Jcr4S00230.70, Jcr4S00231.70, Jcr4S00232.180, Jcr4S00232.30, Jcr4S00232.40, Jcr4S00232.50, Jcr4S00232.80, Jcr4S00233.20, Jcr4S00233.70, Jcr4S00234.50, Jcr4S00235.50, Jcr4S00238.10,
Jcr4S00238.110, Jcr4S00238.30, Jcr4S00238.40, Jcr4S00238.80, Jcr4S00240.120, Jcr4S00240.150, Jcr4S00240.180, Jcr4S00241.130, Jcr4S00241.40, Jcr4S00242.80, Jcr4S00247.120, Jcr4S00247.130, Jcr4S00247.50, Jcr4S00247.70, Jcr4S00249.110, Jcr4S00253.130, Jcr4S00254.70, Jcr4S00255.40, Jcr4S00256.20, Jcr4S00256.50, Jcr4S00256.60, Jcr4S00258.50, Jcr4S00259.100, Jcr4S00259.120, Jcr4S00260.20,
Jcr4S00260.80, Jcr4S00260.90, Jcr4S00262.80, Jcr4S00262.90, Jcr4S00263.40, Jcr4S00264.10, Jcr4S00266.90, Jcr4S00269.20, Jcr4S00269.30, Jcr4S00269.50, Jcr4S00270.10, Jcr4S00271.50, Jcr4S00273.100, Jcr4S00273.130, Jcr4S00273.140, Jcr4S00273.70, Jcr4S00275.40, Jcr4S00277.30, Jcr4S00279.120, Jcr4S00279.130, Jcr4S00282.90, Jcr4S00284.100, Jcr4S00284.120, Jcr4S00285.10, Jcr4S00285.20,
Jcr4S00288.70, Jcr4S00292.20, Jcr4S00297.10, Jcr4S00297.80, Jcr4S00298.60, Jcr4S00298.70, Jcr4S00299.90, Jcr4S00300.150, Jcr4S00300.30, Jcr4S00300.40, Jcr4S00304.20, Jcr4S00304.70, Jcr4S00306.110, Jcr4S00306.30, Jcr4S00307.10, Jcr4S00307.30, Jcr4S00307.80, Jcr4S00307.90, Jcr4S00312.100, Jcr4S00312.130, Jcr4S00312.60, Jcr4S00319.10, Jcr4S00322.20, Jcr4S00323.50, Jcr4S00324.80,
Jcr4S00326.40, Jcr4S00326.70, Jcr4S00326.80, Jcr4S00326.90, Jcr4S00327.100, Jcr4S00327.50, Jcr4S00328.130, Jcr4S00328.160, Jcr4S00328.30, Jcr4S00329.40, Jcr4S00329.60, Jcr4S00335.90, Jcr4S00337.20, Jcr4S00340.110, Jcr4S00340.70, Jcr4S00343.110, Jcr4S00344.20, Jcr4S00344.30, Jcr4S00344.40, Jcr4S00344.50, Jcr4S00345.10, Jcr4S00345.70, Jcr4S00345.80, Jcr4S00346.30, Jcr4S00348.20,
Jcr4S00349.80, Jcr4S00350.20, Jcr4S00351.80, Jcr4S00353.40, Jcr4S00353.50, Jcr4S00356.100, Jcr4S00356.50, Jcr4S00357.10, Jcr4S00357.30, Jcr4S00359.60, Jcr4S00360.40, Jcr4S00360.90, Jcr4S00361.140, Jcr4S00361.60, Jcr4S00364.70, Jcr4S00367.50, Jcr4S00367.80, Jcr4S00367.90, Jcr4S00371.20, Jcr4S00374.50, Jcr4S00376.40, Jcr4S00377.20, Jcr4S00377.60, Jcr4S00377.70, Jcr4S00378.100,
Jcr4S00378.120, Jcr4S00378.30, Jcr4S00378.90, Jcr4S00379.10, Jcr4S00379.100, Jcr4S00379.130, Jcr4S00381.20, Jcr4S00381.60, Jcr4S00383.10, Jcr4S00384.130, Jcr4S00385.110, Jcr4S00385.130, Jcr4S00386.40, Jcr4S00386.60, Jcr4S00386.70, Jcr4S00387.180, Jcr4S00387.30, Jcr4S00390.30, Jcr4S00395.100, Jcr4S00395.90, Jcr4S00396.40, Jcr4S00398.40, Jcr4S00400.20, Jcr4S00401.110, Jcr4S00401.40,
Jcr4S00401.50, Jcr4S00402.20, Jcr4S00402.50, Jcr4S00402.60, Jcr4S00405.100, Jcr4S00405.60, Jcr4S00408.10, Jcr4S00408.100, Jcr4S00408.20, Jcr4S00408.90, Jcr4S00409.140, Jcr4S00409.150, Jcr4S00409.60, Jcr4S00409.80, Jcr4S00409.90, Jcr4S00414.60, Jcr4S00415.40, Jcr4S00418.50, Jcr4S00418.70, Jcr4S00418.80, Jcr4S00421.10, Jcr4S00424.90, Jcr4S00428.50, Jcr4S00429.40, Jcr4S00430.20,
Jcr4S00431.20, Jcr4S00431.30, Jcr4S00431.70, Jcr4S00432.30, Jcr4S00432.40, Jcr4S00432.50, Jcr4S00435.20, Jcr4S00435.60, Jcr4S00435.80, Jcr4S00438.10, Jcr4S00440.30, Jcr4S00441.60, Jcr4S00445.80, Jcr4S00447.10, Jcr4S00447.20, Jcr4S00449.60, Jcr4S00452.40, Jcr4S00452.60, Jcr4S00453.50, Jcr4S00456.10, Jcr4S00456.50, Jcr4S00456.80, Jcr4S00458.180, Jcr4S00458.70, Jcr4S00460.100,
Jcr4S00460.30, Jcr4S00460.40, Jcr4S00461.60, Jcr4S00463.40, Jcr4S00464.20, Jcr4S00464.40, Jcr4S00464.70, Jcr4S00466.130, Jcr4S00467.110, Jcr4S00467.60, Jcr4S00470.80, Jcr4S00471.10, Jcr4S00472.140, Jcr4S00472.80, Jcr4S00472.90, Jcr4S00474.30, Jcr4S00475.10, Jcr4S00478.40, Jcr4S00480.60, Jcr4S00480.70, Jcr4S00481.60, Jcr4S00481.70, Jcr4S00481.80, Jcr4S00482.50, Jcr4S00483.110,
Jcr4S00487.30, Jcr4S00488.40, Jcr4S00488.50, Jcr4S00489.100, Jcr4S00489.40, Jcr4S00491.20, Jcr4S00491.30, Jcr4S00491.50, Jcr4S00492.40, Jcr4S00493.20, Jcr4S00494.10, Jcr4S00496.50, Jcr4S00497.60, Jcr4S00502.100, Jcr4S00502.40, Jcr4S00504.140, Jcr4S00504.170, Jcr4S00504.80, Jcr4S00505.10, Jcr4S00505.20, Jcr4S00505.50, Jcr4S00510.40, Jcr4S00510.80, Jcr4S00511.30, Jcr4S00512.40,
Jcr4S00512.70, Jcr4S00513.70, Jcr4S00514.130, Jcr4S00514.150, Jcr4S00514.40, Jcr4S00517.50, Jcr4S00520.50, Jcr4S00524.100, Jcr4S00524.120, Jcr4S00524.140, Jcr4S00524.90, Jcr4S00528.110, Jcr4S00528.30, Jcr4S00529.10, Jcr4S00529.100, Jcr4S00529.110, Jcr4S00529.40, Jcr4S00531.10, Jcr4S00533.10, Jcr4S00534.100, Jcr4S00534.40, Jcr4S00535.10, Jcr4S00539.150, Jcr4S00539.80, Jcr4S00540.110,
Jcr4S00541.110, Jcr4S00541.40, Jcr4S00542.100, Jcr4S00542.60, Jcr4S00543.100, Jcr4S00543.40, Jcr4S00544.10, Jcr4S00544.40, Jcr4S00545.110, Jcr4S00545.80, Jcr4S00546.20, Jcr4S00547.10, Jcr4S00552.130, Jcr4S00552.150, Jcr4S00552.50, Jcr4S00555.50, Jcr4S00561.10, Jcr4S00562.20, Jcr4S00563.40, Jcr4S00563.90, Jcr4S00570.90, Jcr4S00573.40, Jcr4S00574.80, Jcr4S00575.20, Jcr4S00575.30,
Jcr4S00575.50, Jcr4S00575.60, Jcr4S00575.70, Jcr4S00576.30, Jcr4S00576.40, Jcr4S00576.70, Jcr4S00578.30, Jcr4S00578.90, Jcr4S00579.20, Jcr4S00580.80, Jcr4S00583.20, Jcr4S00584.70, Jcr4S00585.60, Jcr4S00588.50, Jcr4S00591.100, Jcr4S00591.130, Jcr4S00591.40, Jcr4S00591.50, Jcr4S00591.90, Jcr4S00592.60, Jcr4S00593.110, Jcr4S00593.140, Jcr4S00593.20, Jcr4S00593.70, Jcr4S00593.80,
Jcr4S00594.30, Jcr4S00594.60, Jcr4S00596.10, Jcr4S00599.80, Jcr4S00600.120, Jcr4S00600.50, Jcr4S00601.60, Jcr4S00602.100, Jcr4S00602.60, Jcr4S00603.10, Jcr4S00603.30, Jcr4S00603.90, Jcr4S00604.40, Jcr4S00605.40, Jcr4S00606.30, Jcr4S00608.80, Jcr4S00608.90, Jcr4S00609.100, Jcr4S00609.70, Jcr4S00610.140, Jcr4S00610.150, Jcr4S00610.40, Jcr4S00613.10, Jcr4S00615.100, Jcr4S00616.110,
Jcr4S00616.40, Jcr4S00616.60, Jcr4S00616.90, Jcr4S00617.90, Jcr4S00619.120, Jcr4S00619.40, Jcr4S00619.50, Jcr4S00619.60, Jcr4S00622.110, Jcr4S00622.50, Jcr4S00622.70, Jcr4S00626.10, Jcr4S00628.100, Jcr4S00628.110, Jcr4S00631.80, Jcr4S00635.30, Jcr4S00636.30, Jcr4S00642.30, Jcr4S00642.40, Jcr4S00642.60, Jcr4S00642.80, Jcr4S00643.10, Jcr4S00645.60, Jcr4S00647.150, Jcr4S00647.160,
Jcr4S00648.40, Jcr4S00649.110, Jcr4S00649.30, Jcr4S00649.90, Jcr4S00653.10, Jcr4S00653.50, Jcr4S00655.110, Jcr4S00655.50, Jcr4S00655.80, Jcr4S00655.90, Jcr4S00661.100, Jcr4S00664.60, Jcr4S00665.100, Jcr4S00665.140, Jcr4S00665.80, Jcr4S00665.90, Jcr4S00667.100, Jcr4S00667.20, Jcr4S00667.70, Jcr4S00668.20, Jcr4S00668.50, Jcr4S00674.40, Jcr4S00674.90, Jcr4S00675.40, Jcr4S00677.20,
Jcr4S00679.140, Jcr4S00679.30, Jcr4S00680.10, Jcr4S00680.110, Jcr4S00680.120, Jcr4S00680.30, Jcr4S00682.40, Jcr4S00685.50, Jcr4S00686.30, Jcr4S00686.60, Jcr4S00686.90, Jcr4S00687.20, Jcr4S00688.90, Jcr4S00689.10, Jcr4S00691.40, Jcr4S00699.10, Jcr4S00699.90, Jcr4S00700.50, Jcr4S00700.70, Jcr4S00702.20, Jcr4S00703.10, Jcr4S00706.50, Jcr4S00706.70, Jcr4S00707.90, Jcr4S00708.20,
Jcr4S00708.40, Jcr4S00709.30, Jcr4S00710.10, Jcr4S00712.150, Jcr4S00713.50, Jcr4S00715.60, Jcr4S00716.10, Jcr4S00717.30, Jcr4S00717.40, Jcr4S00717.70, Jcr4S00720.20, Jcr4S00720.60, Jcr4S00721.40, Jcr4S00722.10, Jcr4S00724.110, Jcr4S00725.30, Jcr4S00725.60, Jcr4S00727.10, Jcr4S00729.10, Jcr4S00730.100, Jcr4S00730.80, Jcr4S00731.30, Jcr4S00733.70, Jcr4S00734.10, Jcr4S00736.160,
Jcr4S00737.80, Jcr4S00739.30, Jcr4S00743.10, Jcr4S00745.10, Jcr4S00745.120, Jcr4S00745.130, Jcr4S00745.140, Jcr4S00745.40, Jcr4S00745.90, Jcr4S00750.40, Jcr4S00752.120, Jcr4S00752.160, Jcr4S00754.20, Jcr4S00760.40, Jcr4S00770.130, Jcr4S00770.170, Jcr4S00770.60, Jcr4S00770.80, Jcr4S00772.20, Jcr4S00775.30, Jcr4S00776.20, Jcr4S00779.10, Jcr4S00781.60, Jcr4S00781.70, Jcr4S00784.80,
Jcr4S00785.110, Jcr4S00788.110, Jcr4S00788.60, Jcr4S00788.80, Jcr4S00788.90, Jcr4S00790.60, Jcr4S00796.10, Jcr4S00798.70, Jcr4S00799.50, Jcr4S00800.30, Jcr4S00803.10, Jcr4S00803.80, Jcr4S00808.10, Jcr4S00811.110, Jcr4S00811.40, Jcr4S00816.100, Jcr4S00816.30, Jcr4S00818.120, Jcr4S00822.20, Jcr4S00822.50, Jcr4S00823.20, Jcr4S00823.40, Jcr4S00823.60, Jcr4S00828.70, Jcr4S00829.20,
Jcr4S00831.10, Jcr4S00831.20, Jcr4S00831.30, Jcr4S00842.10, Jcr4S00842.20, Jcr4S00843.100, Jcr4S00843.120, Jcr4S00844.30, Jcr4S00845.160, Jcr4S00845.70, Jcr4S00845.80, Jcr4S00851.50, Jcr4S00852.30, Jcr4S00856.60, Jcr4S00858.70, Jcr4S00861.20, Jcr4S00862.120, Jcr4S00862.20, Jcr4S00863.40, Jcr4S00865.30, Jcr4S00865.70, Jcr4S00866.30, Jcr4S00866.70, Jcr4S00867.50, Jcr4S00867.60,
Jcr4S00868.20, Jcr4S00872.40, Jcr4S00874.80, Jcr4S00877.10, Jcr4S00880.20, Jcr4S00880.80, Jcr4S00882.50, Jcr4S00885.20, Jcr4S00889.30, Jcr4S00889.80, Jcr4S00890.30, Jcr4S00891.50, Jcr4S00891.90, Jcr4S00892.40, Jcr4S00893.20, Jcr4S00893.50, Jcr4S00894.40, Jcr4S00895.60, Jcr4S00898.30, Jcr4S00898.40, Jcr4S00898.60, Jcr4S00898.70, Jcr4S00899.30, Jcr4S00900.40, Jcr4S00901.50,
Jcr4S00904.50, Jcr4S00907.10, Jcr4S00907.20, Jcr4S00907.40, Jcr4S00909.100, Jcr4S00909.70, Jcr4S00910.40, Jcr4S00910.50, Jcr4S00911.10, Jcr4S00913.20, Jcr4S00913.40, Jcr4S00913.60, Jcr4S00914.40, Jcr4S00916.90, Jcr4S00918.20, Jcr4S00922.50, Jcr4S00922.80, Jcr4S00923.40, Jcr4S00928.30, Jcr4S00933.10, Jcr4S00936.20, Jcr4S00936.30, Jcr4S00937.40, Jcr4S00939.10, Jcr4S00940.20,
Jcr4S00941.10, Jcr4S00944.10, Jcr4S00945.100, Jcr4S00945.70, Jcr4S00948.100, Jcr4S00948.50, Jcr4S00951.50, Jcr4S00953.50, Jcr4S00957.20, Jcr4S00957.50, Jcr4S00961.50, Jcr4S00969.30, Jcr4S00969.50, Jcr4S00969.60, Jcr4S00976.40, Jcr4S00982.90, Jcr4S00984.60, Jcr4S00987.10, Jcr4S00988.100, Jcr4S00991.40, Jcr4S00992.20, Jcr4S00996.10, Jcr4S00998.50, Jcr4S01000.40, Jcr4S01003.120,
Jcr4S01003.30, Jcr4S01003.80, Jcr4S01003.90, Jcr4S01004.40, Jcr4S01004.50, Jcr4S01008.90, Jcr4S01014.50, Jcr4S01016.10, Jcr4S01017.70, Jcr4S01018.20, Jcr4S01018.80, Jcr4S01019.30, Jcr4S01023.30, Jcr4S01023.60, Jcr4S01026.30, Jcr4S01027.10, Jcr4S01028.50, Jcr4S01029.30, Jcr4S01030.90, Jcr4S01034.20, Jcr4S01038.60, Jcr4S01040.30, Jcr4S01043.70, Jcr4S01048.30, Jcr4S01051.60,
Jcr4S01056.20, Jcr4S01059.40, Jcr4S01060.60, Jcr4S01062.30, Jcr4S01062.80, Jcr4S01066.20, Jcr4S01070.20, Jcr4S01070.40, Jcr4S01077.10, Jcr4S01077.20, Jcr4S01080.20, Jcr4S01086.80, Jcr4S01087.60, Jcr4S01093.20, Jcr4S01094.30, Jcr4S01095.30, Jcr4S01099.20, Jcr4S01100.20, Jcr4S01101.90, Jcr4S01104.10, Jcr4S01105.10, Jcr4S01111.70, Jcr4S01112.30, Jcr4S01113.20, Jcr4S01115.20,
Jcr4S01116.30, Jcr4S01116.80, Jcr4S01117.20, Jcr4S01118.60, Jcr4S01119.30, Jcr4S01124.80, Jcr4S01126.10, Jcr4S01129.20, Jcr4S01131.90, Jcr4S01133.20, Jcr4S01136.50, Jcr4S01139.30, Jcr4S01139.40, Jcr4S01141.30, Jcr4S01141.40, Jcr4S01147.20, Jcr4S01147.30, Jcr4S01150.20, Jcr4S01151.60, Jcr4S01152.20, Jcr4S01152.30, Jcr4S01153.10, Jcr4S01153.20, Jcr4S01153.30, Jcr4S01153.40,
Jcr4S01156.20, Jcr4S01156.40, Jcr4S01156.90, Jcr4S01158.20, Jcr4S01162.90, Jcr4S01164.10, Jcr4S01164.30, Jcr4S01164.50, Jcr4S01166.40, Jcr4S01167.30, Jcr4S01168.10, Jcr4S01168.40, Jcr4S01168.50, Jcr4S01169.40, Jcr4S01171.60, Jcr4S01171.70, Jcr4S01173.10, Jcr4S01175.50, Jcr4S01176.60, Jcr4S01177.10, Jcr4S01177.20, Jcr4S01177.50, Jcr4S01180.10, Jcr4S01180.60, Jcr4S01180.70,
Jcr4S01181.50, Jcr4S01183.60, Jcr4S01183.90, Jcr4S01184.10, Jcr4S01187.40, Jcr4S01188.70, Jcr4S01195.50, Jcr4S01201.50, Jcr4S01202.80, Jcr4S01203.20, Jcr4S01207.20, Jcr4S01208.20, Jcr4S01212.20, Jcr4S01213.10, Jcr4S01213.50, Jcr4S01214.30, Jcr4S01214.60, Jcr4S01215.30, Jcr4S01217.70, Jcr4S01218.40, Jcr4S01220.20, Jcr4S01220.50, Jcr4S01221.110, Jcr4S01221.130, Jcr4S01221.60,
Jcr4S01222.40, Jcr4S01229.30, Jcr4S01229.50, Jcr4S01230.30, Jcr4S01230.40, Jcr4S01231.30, Jcr4S01232.10, Jcr4S01232.20, Jcr4S01232.30, Jcr4S01234.10, Jcr4S01234.40, Jcr4S01236.30, Jcr4S01236.40, Jcr4S01236.50, Jcr4S01237.100, Jcr4S01242.20, Jcr4S01250.30, Jcr4S01251.80, Jcr4S01254.50, Jcr4S01255.20, Jcr4S01260.30, Jcr4S01266.60, Jcr4S01269.40, Jcr4S01269.70, Jcr4S01270.50,
Jcr4S01270.90, Jcr4S01273.50, Jcr4S01274.70, Jcr4S01274.80, Jcr4S01278.30, Jcr4S01279.10, Jcr4S01279.110, Jcr4S01280.10, Jcr4S01281.70, Jcr4S01283.10, Jcr4S01283.30, Jcr4S01284.60, Jcr4S01285.110, Jcr4S01286.90, Jcr4S01288.40, Jcr4S01288.50, Jcr4S01289.10, Jcr4S01290.20, Jcr4S01291.40, Jcr4S01291.70, Jcr4S01291.80, Jcr4S01295.60, Jcr4S01296.20, Jcr4S01297.30, Jcr4S01303.20,
Jcr4S01308.10, Jcr4S01308.40, Jcr4S01312.40, Jcr4S01313.20, Jcr4S01315.30, Jcr4S01316.10, Jcr4S01317.20, Jcr4S01317.60, Jcr4S01319.20, Jcr4S01322.70, Jcr4S01322.80, Jcr4S01326.10, Jcr4S01328.20, Jcr4S01328.30, Jcr4S01329.30, Jcr4S01331.60, Jcr4S01335.10, Jcr4S01337.30, Jcr4S01338.30, Jcr4S01339.50, Jcr4S01346.10, Jcr4S01346.30, Jcr4S01346.40, Jcr4S01347.10, Jcr4S01349.30,
Jcr4S01351.60, Jcr4S01354.70, Jcr4S01359.10, Jcr4S01359.20, Jcr4S01361.50, Jcr4S01365.40, Jcr4S01366.20, Jcr4S01374.20, Jcr4S01375.30, Jcr4S01376.10, Jcr4S01376.40, Jcr4S01379.60, Jcr4S01381.10, Jcr4S01382.30, Jcr4S01385.80, Jcr4S01391.10, Jcr4S01391.20, Jcr4S01392.20, Jcr4S01393.30, Jcr4S01394.20, Jcr4S01394.40, Jcr4S01395.10, Jcr4S01398.40, Jcr4S01398.80, Jcr4S01404.40,
Jcr4S01405.70, Jcr4S01406.50, Jcr4S01408.30, Jcr4S01414.60, Jcr4S01414.80, Jcr4S01416.50, Jcr4S01416.60, Jcr4S01416.90, Jcr4S01419.10, Jcr4S01420.30, Jcr4S01422.50, Jcr4S01424.10, Jcr4S01426.110, Jcr4S01426.60, Jcr4S01427.10, Jcr4S01430.50, Jcr4S01431.20, Jcr4S01431.30, Jcr4S01431.40, Jcr4S01431.60, Jcr4S01433.40, Jcr4S01444.90, Jcr4S01445.20, Jcr4S01445.50, Jcr4S01456.10,
Jcr4S01460.40, Jcr4S01462.10, Jcr4S01465.30, Jcr4S01466.80, Jcr4S01470.20, Jcr4S01474.140, Jcr4S01474.60, Jcr4S01480.30, Jcr4S01483.20, Jcr4S01485.10, Jcr4S01485.50, Jcr4S01490.10, Jcr4S01490.30, Jcr4S01492.20, Jcr4S01494.40, Jcr4S01495.10, Jcr4S01496.40, Jcr4S01500.30, Jcr4S01502.10, Jcr4S01502.20, Jcr4S01502.30, Jcr4S01503.10, Jcr4S01503.80, Jcr4S01504.10, Jcr4S01506.70,
Jcr4S01508.40, Jcr4S01509.120, Jcr4S01510.90, Jcr4S01514.40, Jcr4S01514.50, Jcr4S01518.30, Jcr4S01518.40, Jcr4S01523.50, Jcr4S01526.80, Jcr4S01529.70, Jcr4S01532.40, Jcr4S01533.10, Jcr4S01535.30, Jcr4S01536.70, Jcr4S01538.10, Jcr4S01538.50, Jcr4S01546.40, Jcr4S01546.60, Jcr4S01547.20, Jcr4S01554.80, Jcr4S01556.80, Jcr4S01557.20, Jcr4S01559.50, Jcr4S01562.50, Jcr4S01563.30,
Jcr4S01563.50, Jcr4S01567.40, Jcr4S01568.40, Jcr4S01568.50, Jcr4S01570.20, Jcr4S01572.10, Jcr4S01577.40, Jcr4S01580.20, Jcr4S01584.30, Jcr4S01585.20, Jcr4S01586.40, Jcr4S01590.110, Jcr4S01592.20, Jcr4S01602.20, Jcr4S01610.10, Jcr4S01612.20, Jcr4S01612.40, Jcr4S01613.80, Jcr4S01614.100, Jcr4S01614.20, Jcr4S01615.40, Jcr4S01616.50, Jcr4S01617.50, Jcr4S01618.10, Jcr4S01619.30,
Jcr4S01620.20, Jcr4S01620.30, Jcr4S01621.90, Jcr4S01623.50, Jcr4S01624.50, Jcr4S01627.60, Jcr4S01632.10, Jcr4S01633.10, Jcr4S01633.30, Jcr4S01634.20, Jcr4S01635.30, Jcr4S01636.30, Jcr4S01641.30, Jcr4S01642.10, Jcr4S01644.40, Jcr4S01646.30, Jcr4S01650.110, Jcr4S01651.10, Jcr4S01651.100, Jcr4S01651.70, Jcr4S01651.90, Jcr4S01653.20, Jcr4S01653.60, Jcr4S01654.10, Jcr4S01654.20,
Jcr4S01654.30, Jcr4S01654.40, Jcr4S01654.50, Jcr4S01655.10, Jcr4S01658.20, Jcr4S01660.30, Jcr4S01661.40, Jcr4S01663.10, Jcr4S01664.10, Jcr4S01664.40, Jcr4S01664.70, Jcr4S01671.10, Jcr4S01671.40, Jcr4S01674.10, Jcr4S01675.20, Jcr4S01675.30, Jcr4S01676.40, Jcr4S01676.50, Jcr4S01682.20, Jcr4S01682.50, Jcr4S01690.10, Jcr4S01692.30, Jcr4S01697.50, Jcr4S01704.20, Jcr4S01704.30,
Jcr4S01707.10, Jcr4S01708.10, Jcr4S01709.30, Jcr4S01714.20, Jcr4S01717.10, Jcr4S01724.10, Jcr4S01724.40, Jcr4S01724.50, Jcr4S01725.40, Jcr4S01726.20, Jcr4S01726.30, Jcr4S01728.10, Jcr4S01730.50, Jcr4S01731.10, Jcr4S01731.20, Jcr4S01732.10, Jcr4S01732.70, Jcr4S01732.90, Jcr4S01735.10, Jcr4S01740.30, Jcr4S01748.50, Jcr4S01749.30, Jcr4S01749.60, Jcr4S01752.100, Jcr4S01752.120,
Jcr4S01752.50, Jcr4S01752.90, Jcr4S01763.60, Jcr4S01764.20, Jcr4S01764.50, Jcr4S01766.10, Jcr4S01766.20, Jcr4S01766.50, Jcr4S01769.10, Jcr4S01769.30, Jcr4S01770.20, Jcr4S01770.30, Jcr4S01772.110, Jcr4S01773.30, Jcr4S01774.40, Jcr4S01774.60, Jcr4S01774.70, Jcr4S01777.10, Jcr4S01779.10, Jcr4S01779.20, Jcr4S01781.80, Jcr4S01784.40, Jcr4S01788.20, Jcr4S01788.40, Jcr4S01790.20,
Jcr4S01794.20, Jcr4S01794.30, Jcr4S01796.20, Jcr4S01796.50, Jcr4S01797.20, Jcr4S01797.60, Jcr4S01800.10, Jcr4S01802.10, Jcr4S01805.40, Jcr4S01807.10, Jcr4S01808.10, Jcr4S01808.30, Jcr4S01808.40, Jcr4S01808.50, Jcr4S01810.30, Jcr4S01813.40, Jcr4S01814.20, Jcr4S01816.40, Jcr4S01818.80, Jcr4S01818.90, Jcr4S01820.10, Jcr4S01820.30, Jcr4S01823.30, Jcr4S01823.40, Jcr4S01830.20,
Jcr4S01832.10, Jcr4S01833.30, Jcr4S01835.10, Jcr4S01842.10, Jcr4S01843.20, Jcr4S01845.40, Jcr4S01847.20, Jcr4S01847.40, Jcr4S01849.10, Jcr4S01850.20, Jcr4S01850.80, Jcr4S01852.20, Jcr4S01853.40, Jcr4S01856.10, Jcr4S01861.40, Jcr4S01862.10, Jcr4S01866.100, Jcr4S01867.30, Jcr4S01869.70, Jcr4S01870.70, Jcr4S01879.50, Jcr4S01880.30, Jcr4S01880.80, Jcr4S01884.110, Jcr4S01885.20,
Jcr4S01886.60, Jcr4S01887.20, Jcr4S01894.30, Jcr4S01901.30, Jcr4S01901.40, Jcr4S01901.50, Jcr4S01901.60, Jcr4S01908.10, Jcr4S01915.80, Jcr4S01918.20, Jcr4S01919.30, Jcr4S01921.30, Jcr4S01921.40, Jcr4S01923.40, Jcr4S01932.20, Jcr4S01932.30, Jcr4S01936.50, Jcr4S01936.70, Jcr4S01937.10, Jcr4S01938.20, Jcr4S01939.40, Jcr4S01939.50, Jcr4S01941.40, Jcr4S01944.80, Jcr4S01944.90,
Jcr4S01945.10, Jcr4S01945.40, Jcr4S01946.40, Jcr4S01954.20, Jcr4S01958.20, Jcr4S01961.20, Jcr4S01962.90, Jcr4S01977.10, Jcr4S01977.20, Jcr4S01977.30, Jcr4S01977.50, Jcr4S01985.70, Jcr4S01986.30, Jcr4S01987.10, Jcr4S01988.20, Jcr4S01990.30, Jcr4S01994.40, Jcr4S01995.40, Jcr4S01996.20, Jcr4S02000.20, Jcr4S02000.30, Jcr4S02002.20, Jcr4S02003.10, Jcr4S02007.30, Jcr4S02009.30,
Jcr4S02013.40, Jcr4S02014.10, Jcr4S02017.50, Jcr4S02020.50, Jcr4S02024.50, Jcr4S02026.20, Jcr4S02026.30, Jcr4S02039.40, Jcr4S02039.50, Jcr4S02041.30, Jcr4S02043.10, Jcr4S02051.20, Jcr4S02056.10, Jcr4S02057.10, Jcr4S02066.10, Jcr4S02069.20, Jcr4S02070.20, Jcr4S02075.20, Jcr4S02081.40, Jcr4S02081.60, Jcr4S02083.20, Jcr4S02083.30, Jcr4S02084.50, Jcr4S02084.60, Jcr4S02087.30,
Jcr4S02089.30, Jcr4S02091.30, Jcr4S02093.10, Jcr4S02094.30, Jcr4S02095.10, Jcr4S02098.10, Jcr4S02102.40, Jcr4S02106.40, Jcr4S02109.20, Jcr4S02110.10, Jcr4S02113.30, Jcr4S02119.10, Jcr4S02119.20, Jcr4S02124.10, Jcr4S02129.30, Jcr4S02131.40, Jcr4S02132.30, Jcr4S02133.20, Jcr4S02137.30, Jcr4S02139.50, Jcr4S02140.10, Jcr4S02140.30, Jcr4S02143.20, Jcr4S02144.10, Jcr4S02145.30,
Jcr4S02145.60, Jcr4S02148.40, Jcr4S02150.30, Jcr4S02158.60, Jcr4S02158.70, Jcr4S02162.20, Jcr4S02166.10, Jcr4S02167.40, Jcr4S02168.10, Jcr4S02168.20, Jcr4S02169.30, Jcr4S02169.40, Jcr4S02170.50, Jcr4S02178.10, Jcr4S02187.20, Jcr4S02189.40, Jcr4S02189.50, Jcr4S02190.70, Jcr4S02193.10, Jcr4S02194.10, Jcr4S02196.90, Jcr4S02201.20, Jcr4S02205.20, Jcr4S02205.40, Jcr4S02205.50,
Jcr4S02206.50, Jcr4S02210.10, Jcr4S02214.30, Jcr4S02216.50, Jcr4S02222.30, Jcr4S02227.10, Jcr4S02229.10, Jcr4S02229.20, Jcr4S02230.10, Jcr4S02230.40, Jcr4S02234.50, Jcr4S02235.20, Jcr4S02243.10, Jcr4S02244.10, Jcr4S02244.70, Jcr4S02245.50, Jcr4S02245.70, Jcr4S02246.50, Jcr4S02247.20, Jcr4S02249.20, Jcr4S02249.30, Jcr4S02251.10, Jcr4S02252.50, Jcr4S02256.10, Jcr4S02256.80,
Jcr4S02261.60, Jcr4S02266.20, Jcr4S02269.10, Jcr4S02270.10, Jcr4S02270.30, Jcr4S02275.20, Jcr4S02275.40, Jcr4S02275.50, Jcr4S02275.60, Jcr4S02279.10, Jcr4S02287.20, Jcr4S02288.50, Jcr4S02290.60, Jcr4S02291.30, Jcr4S02291.40, Jcr4S02294.20, Jcr4S02300.10, Jcr4S02300.20, Jcr4S02308.40, Jcr4S02308.70, Jcr4S02312.80, Jcr4S02313.30, Jcr4S02314.40, Jcr4S02315.30, Jcr4S02316.10,
Jcr4S02319.30, Jcr4S02320.60, Jcr4S02321.50, Jcr4S02322.20, Jcr4S02323.10, Jcr4S02324.20, Jcr4S02325.40, Jcr4S02326.30, Jcr4S02327.40, Jcr4S02329.50, Jcr4S02329.60, Jcr4S02337.10, Jcr4S02337.50, Jcr4S02338.60, Jcr4S02339.60, Jcr4S02345.10, Jcr4S02350.30, Jcr4S02351.40, Jcr4S02352.30, Jcr4S02354.40, Jcr4S02357.40, Jcr4S02357.80, Jcr4S02357.90, Jcr4S02360.60, Jcr4S02362.80,
Jcr4S02363.10, Jcr4S02364.20, Jcr4S02365.10, Jcr4S02369.40, Jcr4S02369.60, Jcr4S02370.50, Jcr4S02370.90, Jcr4S02373.60, Jcr4S02377.20, Jcr4S02377.40, Jcr4S02379.10, Jcr4S02382.30, Jcr4S02384.40, Jcr4S02387.20, Jcr4S02402.10, Jcr4S02403.20, Jcr4S02405.50, Jcr4S02411.10, Jcr4S02411.20, Jcr4S02411.50, Jcr4S02423.20, Jcr4S02433.10, Jcr4S02433.90, Jcr4S02437.10, Jcr4S02437.20,
Jcr4S02438.10, Jcr4S02441.10, Jcr4S02445.20, Jcr4S02445.40, Jcr4S02456.70, Jcr4S02459.10, Jcr4S02463.80, Jcr4S02464.60, Jcr4S02469.20, Jcr4S02478.30, Jcr4S02480.20, Jcr4S02483.10, Jcr4S02483.20, Jcr4S02485.10, Jcr4S02490.50, Jcr4S02493.10, Jcr4S02494.10, Jcr4S02502.20, Jcr4S02502.40, Jcr4S02506.10, Jcr4S02508.10, Jcr4S02510.20, Jcr4S02510.30, Jcr4S02519.10, Jcr4S02521.30,
Jcr4S02521.40, Jcr4S02527.10, Jcr4S02530.20, Jcr4S02530.50, Jcr4S02532.30, Jcr4S02532.60, Jcr4S02533.50, Jcr4S02534.10, Jcr4S02539.10, Jcr4S02539.80, Jcr4S02541.20, Jcr4S02541.50, Jcr4S02541.80, Jcr4S02542.10, Jcr4S02542.20, Jcr4S02542.30, Jcr4S02542.60, Jcr4S02543.20, Jcr4S02545.10, Jcr4S02546.30, Jcr4S02548.20, Jcr4S02554.40, Jcr4S02558.40, Jcr4S02561.10, Jcr4S02561.20,
Jcr4S02566.10, Jcr4S02566.20, Jcr4S02566.30, Jcr4S02569.10, Jcr4S02569.30, Jcr4S02569.40, Jcr4S02577.10, Jcr4S02589.20, Jcr4S02590.30, Jcr4S02590.70, Jcr4S02592.50, Jcr4S02594.30, Jcr4S02595.10, Jcr4S02596.30, Jcr4S02597.40, Jcr4S02603.10, Jcr4S02603.40, Jcr4S02603.50, Jcr4S02604.50, Jcr4S02607.20, Jcr4S02614.20, Jcr4S02615.10, Jcr4S02615.20, Jcr4S02615.30, Jcr4S02617.30,
Jcr4S02621.10, Jcr4S02623.20, Jcr4S02624.10, Jcr4S02637.10, Jcr4S02637.20, Jcr4S02638.40, Jcr4S02641.10, Jcr4S02649.20, Jcr4S02649.30, Jcr4S02650.30, Jcr4S02650.60, Jcr4S02652.100, Jcr4S02652.70, Jcr4S02653.10, Jcr4S02654.10, Jcr4S02655.50, Jcr4S02659.10, Jcr4S02665.10, Jcr4S02665.30, Jcr4S02667.20, Jcr4S02673.10, Jcr4S02674.60, Jcr4S02675.10, Jcr4S02685.10, Jcr4S02690.20,
Jcr4S02691.20, Jcr4S02695.30, Jcr4S02700.10, Jcr4S02701.20, Jcr4S02703.10, Jcr4S02709.10, Jcr4S02713.60, Jcr4S02719.30, Jcr4S02729.30, Jcr4S02733.20, Jcr4S02734.70, Jcr4S02735.20, Jcr4S02737.10, Jcr4S02742.10, Jcr4S02743.10, Jcr4S02743.20, Jcr4S02743.40, Jcr4S02744.40, Jcr4S02744.70, Jcr4S02748.30, Jcr4S02750.20, Jcr4S02750.30, Jcr4S02750.50, Jcr4S02751.70, Jcr4S02762.60,
Jcr4S02763.20, Jcr4S02764.10, Jcr4S02769.50, Jcr4S02777.20, Jcr4S02781.50, Jcr4S02785.30, Jcr4S02790.10, Jcr4S02794.30, Jcr4S02796.30, Jcr4S02801.20, Jcr4S02803.20, Jcr4S02810.10, Jcr4S02818.10, Jcr4S02822.20, Jcr4S02824.20, Jcr4S02826.50, Jcr4S02827.10, Jcr4S02829.10, Jcr4S02833.60, Jcr4S02833.70, Jcr4S02838.50, Jcr4S02838.60, Jcr4S02840.10, Jcr4S02840.40, Jcr4S02843.140,
Jcr4S02843.60, Jcr4S02848.30, Jcr4S02848.50, Jcr4S02849.20, Jcr4S02850.10, Jcr4S02858.10, Jcr4S02859.10, Jcr4S02860.20, Jcr4S02861.40, Jcr4S02862.20, Jcr4S02862.70, Jcr4S02864.40, Jcr4S02866.40, Jcr4S02866.50, Jcr4S02867.50, Jcr4S02869.40, Jcr4S02869.50, Jcr4S02869.70, Jcr4S02869.80, Jcr4S02871.10, Jcr4S02875.30, Jcr4S02882.30, Jcr4S02887.10, Jcr4S02890.10, Jcr4S02896.20,
Jcr4S02897.30, Jcr4S02898.60, Jcr4S02900.30, Jcr4S02905.20, Jcr4S02913.10, Jcr4S02915.10, Jcr4S02918.20, Jcr4S02920.20, Jcr4S02922.30, Jcr4S02923.20, Jcr4S02923.30, Jcr4S02924.40, Jcr4S02924.50, Jcr4S02927.10, Jcr4S02938.30, Jcr4S02940.20, Jcr4S02940.70, Jcr4S02942.60, Jcr4S02947.50, Jcr4S02951.30, Jcr4S02954.10, Jcr4S02954.20, Jcr4S02955.20, Jcr4S02959.10, Jcr4S02971.30,
Jcr4S02979.10, Jcr4S02981.20, Jcr4S02981.40, Jcr4S02983.10, Jcr4S02984.10, Jcr4S02985.90, Jcr4S02989.50, Jcr4S02989.80, Jcr4S02992.40, Jcr4S02995.30, Jcr4S02999.10, Jcr4S02999.20, Jcr4S02999.40, Jcr4S03002.10, Jcr4S03006.10, Jcr4S03019.30, Jcr4S03021.30, Jcr4S03023.20, Jcr4S03023.30, Jcr4S03025.20, Jcr4S03026.20, Jcr4S03035.10, Jcr4S03036.10, Jcr4S03036.30, Jcr4S03039.30
